methyl indole-3-acetate interconversion

Organism: Zea mays B97
Source: MaizeGDB_E2P2_B97 E2P2 pathway table (computationally predicted pathway/genome database)

Reactions in order:
1. S-adenosyl-L-methionine + (indol-3-yl)acetate => methyl (indol-3-yl)acetate + S-adenosyl-L-homocysteine (EC 2.1.1.278; RXN-9825)
   no enzyme is linked to this step in the database
   follows step 2
2. methyl (indol-3-yl)acetate + H2O => (indol-3-yl)acetate + methanol (EC 3.1.1.1; RXN0A-10711)
   enzyme: carboxylesterase, encoded by Zm00018ab011270, Zm00018ab039970, Zm00018ab039980, Zm00018ab041940, Zm00018ab051390, Zm00018ab068970, Zm00018ab093600, Zm00018ab096480, Zm00018ab101460, Zm00018ab103350, Zm00018ab103380, Zm00018ab115050, Zm00018ab115060, Zm00018ab120330, Zm00018ab120350, Zm00018ab122810, Zm00018ab122890, Zm00018ab123150, Zm00018ab123160, Zm00018ab123280, Zm00018ab126300, Zm00018ab127600, Zm00018ab127610, Zm00018ab127660, Zm00018ab135970, Zm00018ab148930, Zm00018ab150080, Zm00018ab151780, Zm00018ab153710, Zm00018ab186620, Zm00018ab186760, Zm00018ab203140, Zm00018ab203150, Zm00018ab209800, Zm00018ab212080, Zm00018ab221650, Zm00018ab234450, Zm00018ab237880, Zm00018ab247400, Zm00018ab248200, Zm00018ab254460, Zm00018ab284220, Zm00018ab284240, Zm00018ab284260, Zm00018ab288800, Zm00018ab291380, Zm00018ab296490, Zm00018ab298540, Zm00018ab301560, Zm00018ab301680, Zm00018ab301690, Zm00018ab306100, Zm00018ab308430, Zm00018ab314640, Zm00018ab314650, Zm00018ab314660, Zm00018ab314670, Zm00018ab314730, Zm00018ab322830, Zm00018ab324100, Zm00018ab330180, Zm00018ab330470, Zm00018ab330510, Zm00018ab330540, Zm00018ab330560, Zm00018ab330570, Zm00018ab330580, Zm00018ab342920, Zm00018ab345020, Zm00018ab345030, Zm00018ab345070, Zm00018ab345090, Zm00018ab345100, Zm00018ab345480, Zm00018ab352220, Zm00018ab352230, Zm00018ab354790, Zm00018ab354800, Zm00018ab354810, Zm00018ab354820, Zm00018ab354830, Zm00018ab354890, Zm00018ab359410, Zm00018ab366820, Zm00018ab367070, Zm00018ab368170, Zm00018ab368180, Zm00018ab369180, Zm00018ab383120, Zm00018ab390810, Zm00018ab390820, Zm00018ab394390, Zm00018ab394430, Zm00018ab401330, Zm00018ab416930, Zm00018ab444600, Zm00018ab460110

Genes (97): Zm00018ab011270, Zm00018ab039970, Zm00018ab039980, Zm00018ab041940, Zm00018ab051390, Zm00018ab068970, Zm00018ab093600, Zm00018ab096480, Zm00018ab101460, Zm00018ab103350, Zm00018ab103380, Zm00018ab115050, Zm00018ab115060, Zm00018ab120330, Zm00018ab120350, Zm00018ab122810, Zm00018ab122890, Zm00018ab123150, Zm00018ab123160, Zm00018ab123280, Zm00018ab126300, Zm00018ab127600, Zm00018ab127610, Zm00018ab127660, Zm00018ab135970, Zm00018ab148930, Zm00018ab150080, Zm00018ab151780, Zm00018ab153710, Zm00018ab186620, Zm00018ab186760, Zm00018ab203140, Zm00018ab203150, Zm00018ab209800, Zm00018ab212080, Zm00018ab221650, Zm00018ab234450, Zm00018ab237880, Zm00018ab247400, Zm00018ab248200, Zm00018ab254460, Zm00018ab284220, Zm00018ab284240, Zm00018ab284260, Zm00018ab288800, Zm00018ab291380, Zm00018ab296490, Zm00018ab298540, Zm00018ab301560, Zm00018ab301680, Zm00018ab301690, Zm00018ab306100, Zm00018ab308430, Zm00018ab314640, Zm00018ab314650, Zm00018ab314660, Zm00018ab314670, Zm00018ab314730, Zm00018ab322830, Zm00018ab324100, Zm00018ab330180, Zm00018ab330470, Zm00018ab330510, Zm00018ab330540, Zm00018ab330560, Zm00018ab330570, Zm00018ab330580, Zm00018ab342920, Zm00018ab345020, Zm00018ab345030, Zm00018ab345070, Zm00018ab345090, Zm00018ab345100, Zm00018ab345480, Zm00018ab352220, Zm00018ab352230, Zm00018ab354790, Zm00018ab354800, Zm00018ab354810, Zm00018ab354820, Zm00018ab354830, Zm00018ab354890, Zm00018ab359410, Zm00018ab366820, Zm00018ab367070, Zm00018ab368170, Zm00018ab368180, Zm00018ab369180, Zm00018ab383120, Zm00018ab390810, Zm00018ab390820, Zm00018ab394390, Zm00018ab394430, Zm00018ab401330, Zm00018ab416930, Zm00018ab444600, Zm00018ab460110

Identifier: PWY0A-6303
Synonyms: MeIAA interconversion; Methyl IAA biosynthesis; MeIAA biosynthesis
Pathway class: Auxin Biosynthesis
Linked pathways: (indol-3-yl)acetate -> indole-3-acetate biosynthesis II
Evidence in the reference record: experimental
References: PMID 16169896, 18467465, 19369216

Summary (from the reference record of this pathway):
Indole-3-acetic acid (IAA) is an abundant form of the potent phytohormone auxin. It affects many aspects of plant growth and development and also participates in responses to biotic and abiotic stimuli [PMID 15749753, 18541211]. IAA can be conjugated to a number of small molecules, including sugars and amino acids and it can be modified with additional functional groups, including a methyl group. All of these additions, including methylation, can affect the biological activity and biochemical properties of this important hormone [PMID 15749753]. The biological relevance of methyl IAA (MeIAA) is still under investigation. The addition of a methyl group to IAA converts it from an acid to a nonpolar compound and should enable it to cross membranes more easily. [PMID 18467465]. Some experiments suggest that MeIAA is an inactive form of IAA [PMID 18467465]. On the other hand, several studies have shown that the exogenous application of MeIAA can cause auxin-like phenotypic changes in plants, and, in some cases, the phenotypes are even stronger than when IAA is applied directly [PMID 16169896, 17926040]. Therefore, if MeIAA is inactive, this suggests that plants must have adequate levels of MeIAA methylesterase activity to convert exogenously applied MeIAA to IAA. Endogenous MeIAA, like methyl salicylate [PMID 17916738], may be a transport form of the hormone that is moved from its site of production to a site of auxin activity and then transformed into active IAA by methylesterases [PMID 18467465]. MeIAA is difficult to detect in plants [PMID 16169896, 18467465], and this compound only accumulates at very low levels in Arabidopsis [PMID 18367217] however it has been observed in a number of plant species (catalogued in KNApSAcK). In addition, the phenotypic effects caused by changes the levels of IAMT or MES activity in plants argue that this pathway is important for normal plant growth and development [PMID 16169896, 18467465]. Additional work will be needed to clarify the biological role of MeIAA and to identify the taxonomic distribution of this pathway that can reversibly methylate an important regulator of plant growth, development, and environmental response. Please note: Neither MeIAA nor MeIAA methylesterase activity have been experimentally verified in Populus trichocarpa or Picea glauca even though both have active IAA methyltransferases [PMID 17499822, 19369216]. However, it seems likely that the back reaction occurs. Notably, Populus trichocarpa and other Picea species do have predicted proteins with high similarity to the MeIAA methylesterase from Arabidopsis.
